Organism: candidate division MSBL1 archaeon SCGC-AAA259J03. Proteins placed by automatic annotation (unreviewed entries).

Sub-pathway: L-seryl-tRNA(Sec) from L-serine and tRNA(Sec)
Step 1 of 1: serine--tRNA ligase (EC 6.1.1.11). Genes: serS (AKJ39_04450, A0A656YVQ6)
  tRNA(Sec) + L-serine + ATP = L-seryl-tRNA(Sec) + AMP + diphosphate + H(+) [RHEA:42580]
  tRNA(Ser) + L-serine + ATP = L-seryl-tRNA(Ser) + AMP + diphosphate + H(+) [RHEA:12292]

Pathway: selenocysteinyl-tRNA(Sec) biosynthesis (aminoacyl-trna biosynthesis) in candidate division MSBL1 archaeon SCGC-AAA259J03.
